# Other types of O-glycan biosynthesis - Sinomonas puerhi
KEGG pathway spue00514
Organism: Sinomonas puerhi (Prokaryotes > Bacteria > Actinomycetota > Sinomonas)
Projected from a reference pathway through KEGG orthologs, so not all of it need apply to this organism.
Class: Metabolism > Glycan biosynthesis and metabolism

O-linked glycosylation is the attachment of monosaccharides to the hydroxyl groups of amino acids, mostly serine and threonine, and is found in eukaryotes, archaea and bacteria. O-glycans exhibit diverse types of modifications where the innermost monosaccharide is N-acetylgalactosamine (map00512), mannose in mammals (map00515), and others (this map) including N-acetylglucosamine, fucose, glucose, galactose, mannose in yeast and arabinose in plants.

## Reactions
* Dolichyl phosphate D-mannose + [Protein]-L-serine <=> Dolichyl phosphate + G13027 (R07620, EC 2.4.1.109). Catalysed by dolichyl-phosphate-mannose-protein mannosyltransferase: AB5L97_06410.
